PpGpp biosynthesis in Actinomadura chibensis

Class: Purine metabolism. Proteins placed by automatic annotation (unreviewed entries).

Sub-pathway: ppGpp from GTP
Step 1 of 2: GTP diphosphokinase (EC 2.7.6.5). Genes: FXF69_40365 (A0A5D0N502)
  GTP + ATP = guanosine 3'-diphosphate 5'-triphosphate + AMP [RHEA:22088]
